EMBL GEMs Clostridium josui JCM 17888, a genome-scale metabolic model of Clostridium josui JCM 17888: subsystems with one or two reactions
The model file names no subsystems; reactions are grouped by the subsystem or pathway that their identifiers have in BiGG, VMH, KEGG or MetaCyc, so a group may be only a fragment of its pathway.

Urea cycle and metabolism of amino groups
1. 4-Aminobutyraldehyde:NAD+ oxidoreductase (4ABUTD), EC 1.2.1.3
   4-Aminobutanal + H2O + NADP+ → 4-Aminobutanoate + 2 H+ + NADPH  (cytosol)

Vitamins & Cofactor Biosynthesis
1. [acyl-carrier-protein] phosphodiesterase (ACPpds), EC 3.1.4.14
   Acyl carrier protein + H2O → Apoprotein + H+ + Pantetheine 4'-phosphate  (cytosol)
   Genes: WP_024834680.1

Propanoate metabolism
1. Acetyl-CoA synthase (propionate) (ACS2), EC 6.2.1.17
   ATP + CoA + Propionate (n-C3:0) → AMP + Propanoyl-CoA + Diphosphate  (cytosol)
   Genes: WP_024833949.1
2. Propionyl-CoA carboxylase (PPCOAC), EC 6.4.1.3
   ATP + Bicarbonate + Propanoyl-CoA → ADP + H+ + (S)-Methylmalonyl-CoA + Phosphate  (cytosol)
   Genes: WP_024834328.1 and WP_024834329.1

Thiamine metabolism
1. 4 amino 5 hydroxymethyl 2 methylpyrimidine synthetase (AHMMPS)
   5-amino-1-(5-phospho-D-ribosyl)imidazole + 2 H+ → 4-Amino-5-hydroxymethyl-2-methylpyrimidine + Glycolaldehyde + Phosphate  (cytosol)
   Genes: WP_024831307.1
2. Thiaminase (TMN), EC 3.5.99.2
   H2O + Thiamin → 4-Amino-5-hydroxymethyl-2-methylpyrimidine + 4-Methyl-5-(2-hydroxyethyl)-thiazole + H+  (cytosol)

Glycerolipid metabolism
1. Alcohol dehydrogenase  glycerol  NADP (ALCD19y), EC 1.1.1.72
   D-Glyceraldehyde + H+ + NADPH → Glycerol + NADP+  (cytosol)
   Genes: WP_024832458.1 or WP_024834398.1

Tryptophan metabolism
1. Aldehyde dehydrogenase (indole-3-acetaldehyde, NAD) (ALDD20x), EC 1.2.1.3
   H2O + NAD+ + Indole 3 acetaldehyde → 2 H+ + NADH + Indole 3 acetate  (cytosol)
2. Tryptophan transaminase (TRPTA), EC 2.6.1.27
   2-Oxoglutarate + L-Tryptophan ⇌ L-Glutamate + Indolepyruvate  (cytosol)
   Genes: WP_024831280.1 or WP_024831558.1 or WP_024832494.1 or WP_024834103.1 or WP_024834302.1

Purine metabolism
1. Allantoin transport in via proton symport (ALLTNt2r)
   Allantoin [extracellular space] + H+ [extracellular space] ⇌ Allantoin [cytosol] + H+ [cytosol]

Phenylalanine, tyrosine and tryptophan biosynthesis
1. Anthranilate synthase 2 (ANS2), EC 4.1.3.27
   Chorismate + Ammonium → Anthranilate + H+ + H2O + Pyruvate  (cytosol)
   Genes: WP_024832448.1 and WP_024832449.1

Sulfur metabolism
1. Adenosine 5'-phosphosulfate reductase; (APSR), EC 1.8.4.10
   Adenosine 5'-phosphosulfate + Reduced thioredoxin → AMP + 2 H+ + Sulfite + Oxidized thioredoxin  (cytosol)
   Genes: WP_024834449.1
2. FMNH2 dependent monooxygenase (FDMOtau)
   Reduced FMN + O2 + Taurine → Aminoacetaldehyde + FMN + H+ + H2O + Sulfite  (cytosol)

Aromatic Compound degradation
1. Benzoate CoA ligase (BCOALIG), EC 6.2.1.25
   ATP + CoA + 4 H+ + Benzoate → AMP + Diphosphate + Benzoyl-CoA  (cytosol)
2. Benzoylsuccinyl-CoA thiolase (BSCT)
   CoA + 4 H+ + O-Succinylbenzoyl-CoA ⇌ Succinyl-CoA + Benzoyl-CoA  (cytosol)

Starch and sucrose metabolism
1. Beta-glucosidase (BGLA), EC 3.2.1.74
   H2O + Cellobiose → 2 D-Glucose  (cytosol)
   Genes: WP_024831841.1 or WP_024832884.1

Cellulose Metabolism
1. Cellobiose phosphorylase (CEPA), EC 2.4.1.20
   Phosphate + Cellobiose ⇌ D-Glucose 1-phosphate + D-Glucose  (cytosol)
   Genes: WP_024831438.1
2. Endoglucanase (beta-1,4 glc) (extracellular) (EGLUCe)
   124 H2O + Celluose (n=500 repeating units, beta-1,4 glc) → 125 Cellulose (n=4 repeating units)  (extracellular space)
   Genes: WP_024833479.1

Wood Ljungadhl Pathway
1. Carbon monoxide dehydrogenase / acetyl-CoA synthase 2 (CODH4)
   H2O + Carbon monoxide + Ferredoxin (oxidized form 4:2) → CO2 + 2 H+ + Ferredoxin (reduced form 4:2)  (cytosol)
   Genes: WP_024833896.1

cyanophycin metabolism
1. Cyanophycinase (CYPHYC)
   2 H2O + Cyanophycin (multi-Larginyl-poli [L--aspartic acid]) polimer (n+2) → L-Arginine + L-Aspartate + Cyanophycin (multi-Larginyl-poli [L--aspartic acid]) polimer (n)  (cytosol)
   Genes: WP_024832811.1
2. Cyanophycin sinthetase (CYPHYS)
   L-Arginine + L-Aspartate + 2 ATP + Cyanophycin (multi-Larginyl-poli [L--aspartic acid]) polimer (n) → 2 ADP + 2 H+ + 2 Phosphate + Cyanophycin (multi-Larginyl-poli [L--aspartic acid]) polimer (n+2)  (cytosol)
   Genes: WP_024832812.1

Riboflavin metabolism
1. GTP cyclohydrolase II (GTPCII)
   GTP + 3 H2O → Formate + 2 H+ + Diphosphate + 2 5 Diamino 6 hydroxy 4 5 phosphoribosylamino pyrimidine  (cytosol)
   Genes: WP_024831320.1
2. Diaminohydroxyphosphoribosylaminopyrimidine deaminase (DHPPDA)
   H+ + H2O + 2 5 Diamino 6 hydroxy 4 5 phosphoribosylamino pyrimidine → 5-Amino-6-(5'-phosphoribosylamino)uracil + Ammonium  (cytosol)
   Genes: WP_024831322.1

Polyprenyl Metabolism
1. Decaprenyl synthase (DPPS), EC 2.5.1.91
   Farnesyl diphosphate + 7 Isopentenyl diphosphate → 7 Diphosphate + All trans Decaprenyl diphosphate  (cytosol)
2. Undecaprenyl-diphosphate synthase (UDPDPS)
   Isopentenyl diphosphate + All trans Decaprenyl diphosphate → Diphosphate + Undecaprenyl diphosphate  (cytosol)
   Genes: WP_024833905.1

Glyoxylate Metabolism
1. Glycerate kinase (GLYCK), EC 2.7.1.31
   ATP + (R)-Glycerate → 3-Phospho-D-glycerate + ADP + H+  (cytosol)
   Genes: WP_024833262.1

Glutathione metabolism
1. Glutathione peridoxase (GTHPi), EC 1.11.1.9
   2 Reduced glutathione + Hydrogen peroxide → Oxidized glutathione + 2 H2O  (cytosol)
   Genes: WP_024832796.1

Nitrite metabolism
1. Hydroxylamine reductase (HAMR), EC 1.7.99.1
   2 H+ + NADH + Hydroxylamine → H2O + NAD+ + Ammonium  (cytosol)
   Genes: WP_024832279.1 or WP_024833655.1

Putative Transporters
1. 3-hydroxycinnamic acid transport via proton symport, reversible (HCINNMt2r)
   3-hydroxycinnamic acid [extracellular space] + H+ [extracellular space] ⇌ 3-hydroxycinnamic acid [cytosol] + H+ [cytosol]

Butanoate metabolism
1. HCO3 equilibration reaction (HCO3E), EC 4.2.1.1
   CO2 + H2O ⇌ H+ + Bicarbonate  (cytosol)
   Genes: none (spontaneous)

Terpenoid backbone biosynthesis
1. Hydroxymethylglutaryl-CoA lyase (HMGL), EC 4.1.3.4
   Hydroxymethylglutaryl CoA → Acetoacetate + Acetyl-CoA  (cytosol)

Central Metabolism
1. Inositol 2-dehydrogenase (INS2D), EC 1.1.1.18
   Myo-Inositol + NAD+ → H+ + NADH + 2-Inosose  (cytosol)
   Genes: WP_024831530.1 or WP_024833379.1
2. Pyruvate,phosphate dikinase. (PPDK), EC 2.7.9.1
   ATP + Phosphate + Pyruvate → AMP + H+ + Phosphoenolpyruvate + Diphosphate  (cytosol)
   Genes: WP_051461032.1

Fatty acid elongation
1. B-ketoacyl synthetase (palmitate, n-C16:0) (KAS8), EC 2.3.1.85
   Acetyl-CoA + 20 H+ + 7 Malonyl-CoA + 14 NADPH → 7 CO2 + 8 CoA + 6 H2O + Hexadecanoate (n-C16:0) + 14 NADP+  (cytosol)
   Genes: WP_024834644.1 and WP_034848380.1

Carbohydrates and related molecules
1. Alpha N arabinofuranosidase (LAAF)
   3 H2O + Alpha L Arabinan → 3 L-Arabinose  (extracellular space)
   Genes: WP_024831720.1 or WP_024831756.1
2. Methyl cis aconitase (MCA)
   2-Methylcitrate ⇌ Methylisocitrate  (cytosol)

Laminarine Metabolism
1. Laminaribiase (LMN2)
   H2O + Laminaribiose → 2 D-Glucose  (cytosol)
   Genes: WP_024831841.1 or WP_024832884.1

Inositol phosphate metabolism
1. Myo Inositol 1 phosphate synthase (MI1PS), EC 5.5.1.4
   D-Glucose 6-phosphate → 1D-myo-Inositol 1-phosphate  (cytosol)

Membrane bioenergetics
1. NADH dehydrogenase  Menaquinone 7  no proton (NADH4)
   H+ + NADH + Menaquinone 7 → NAD+ + Menaquinol 7  (cytosol)
   Genes: WP_024834573.1
2. Nitrate reductase (NTR3B)
   2 H+ [cytosol] + Nitrate [cytosol] + Menaquinol 7 [cytosol] → H2O [cytosol] + Nitrite [cytosol] + 2 H+ [extracellular space] + Menaquinone 7 [cytosol]

Nicotinate and nicotinamide metabolism
1. NAPRTase (NAPRT), EC 2.4.2.11
   H+ + Nicotinate + 5-Phospho-alpha-D-ribose 1-diphosphate → Nicotinate D-ribonucleotide + Diphosphate  (cytosol)
   Genes: WP_024832336.1

Biomass and maintenance functions
1. Nucleoside-triphosphatase (ATP) (NTP1), EC 3.6.4.9
   ATP + H2O → ADP + H+ + Phosphate  (cytosol)
   Genes: WP_024832764.1 or WP_024834269.1 or WP_024834559.1
2. ATP maintenance requirement (ATPM), EC 3.6.1.15, 3.6.1.3, 3.6.1.5
   ATP + H2O → ADP + H+ + Phosphate  (cytosol)
   Genes: none (spontaneous)

Nitrate Reduction Pathway
1. Nitrite Reductase (hydroxylamine forming) (NTRIR5)
   5 H+ + Nitrite + 2 Ferredoxin (reduced form 4:2) → H2O + 2 Ferredoxin (oxidized form 4:2) + Hydroxylamine  (cytosol)

Valine, leucine and isoleucine degradation
1. 2-oxoisovalerate dehydrogenase (acylating; 3-methyl-2-oxopentanoate) (OIVD3), EC 1.2.1.25
   (S)-3-Methyl-2-oxopentanoate + CoA + NAD+ → CO2 + NADH + 2-Methylbutanoyl-CoA  (cytosol)

TCA cycle
1. Pyruvate carboxylase (PC), EC 6.4.1.1
   ATP + Bicarbonate + Pyruvate → ADP + H+ + Oxaloacetate + Phosphate  (cytosol)
   Genes: WP_024832000.1 or WP_024832857.1 or (WP_024832000.1 and WP_024834330.1)

CoA Biosynthesis
1. 4'-Phosphopantothenate:L-cysteine ligase (PPNCL3), EC 6.3.2.5
   D-4'-Phosphopantothenate + ATP + L-Cysteine → N-((R)-4-Phosphopantothenoyl)-L-cysteine + AMP + H+ + Diphosphate  (cytosol)
   Genes: WP_024832424.1

Nucleotides and nucleic acids
1. Phosphoribosylaminoimidazole synthetase (PRAIS_1), EC 6.3.3.1
   ATP + 2-(Formamido)-N1-(5-phospho-D-ribosyl)acetamidine → ADP + 5-amino-1-(5-phospho-D-ribosyl)imidazole + H+ + Phosphate  (cytosol)
   Genes: WP_024831505.1

Raffinose Metabolism
1. Raffinose hydrolyzing enzyme (RAFH), EC 3.2.1.26
   H2O + Raffinose → D-Fructose + Melibiose  (cytosol)
   Genes: WP_024834677.1

Secondary transporters
1. D sorbitol transport in via proton symport (SBTt2)
   H+ [extracellular space] + D-Sorbitol [extracellular space] → H+ [cytosol] + D-Sorbitol [cytosol]

Glyoxylate and dicarboxylate metabolism
1. Serine-glyoxilate aminotransferase (SPT_syn), EC 2.6.1.45
   Glyoxylate + L-Serine ⇌ Glycine + Hydroxypyruvate  (cytosol)

Oxidoreduction of electron transfer metabolites
1. Succinyl-coA reductase (NADPH) (SSCOARy), EC 1.2.1.76
   H+ + NADPH + Succinyl-CoA ⇌ CoA + NADP+ + Succinic semialdehyde  (cytosol)

FUM transport
1. Succinate:fumarate antiporter (SUCFUMt)
   Succinate [cytosol] + Fumarate [extracellular space] ⇌ Fumarate [cytosol] + Succinate [extracellular space]

SUC transport
1. Sucrose transport in via ABC transport (SUCRabc)
   ATP [cytosol] + H2O [cytosol] + Sucrose [extracellular space] → ADP [cytosol] + H+ [cytosol] + Phosphate [cytosol] + Sucrose [cytosol]

Cofactor and Prosthetic Group Metabolism
1. Hydrogen peroxide reductase (thioredoxin) (THIORDXi), EC 1.11.1.16
   Hydrogen peroxide + Reduced thioredoxin → 2 H2O + Oxidized thioredoxin  (cytosol)
   Genes: WP_024832796.1

Glycine, serine, alanine, and threonine metabolism
1. L-allo-Threonine Aldolase (THRA2i), EC 4.1.2.5
   L-Allo-threonine → Acetaldehyde + Glycine  (cytosol)
   Genes: WP_024834382.1
2. Threonine aldolase (THRAi), EC 4.1.2.5
   L-Threonine → Acetaldehyde + Glycine  (cytosol)
   Genes: WP_024834382.1

Aminosugar metabolism
1. UDP-N-acetyl-D-glucosamine 2-epimerase (Hydrolysis) (UAG2EMA), EC 5.1.3.7
   H2O + UDP-N-acetyl-D-glucosamine → N-Acetyl-D-mannosamine + H+ + UDP  (cytosol)
   Genes: WP_034847398.1

UREA CYCLE
1. Urease (UREA), EC 3.5.1.5
   2 H+ + H2O + Urea → CO2 + 2 Ammonium  (cytosol)